Organism: Eragrostis curvula
Source: MapMan bin assignment (PLAZA 5.0)

Genes assigned to this bin (4):
EJB05_05246 EJB05_05233 EJB05_00073 EJB05_05235

MapMan bin: Lipid metabolism > phytosterol biosynthesis > phytosterol C4-demethylation complex > scaffold protein component ERG28
Identifier: 5.5.2.5
Parent bin: Lipid metabolism > phytosterol biosynthesis > phytosterol C4-demethylation complex
